RNA biosynthesis > RNA polymerase II-dependent transcription > transcription elongation > ELONGATOR transcription elongation complex > associated regulatory component DRL1
Manihot esculenta, MapMan bin assignment (MapMan store resource 540)

Identifier: 15.3.5.2.7
Parent bin: RNA biosynthesis > RNA polymerase II-dependent transcription > transcription elongation > ELONGATOR transcription elongation complex

Genes assigned to this bin (1):
- LOC122723945 (protein KTI12 homolog)
